# Polycyclic aromatic hydrocarbon degradation - Candidatus Formimonas warabiya
KEGG pathway fwa00624
Organism: Candidatus Formimonas warabiya (Prokaryotes > Bacteria > Clostridia > Formimonas)
Genes are placed on KEGG's reference pathway by orthology. The organism may not use every step.
Class: Metabolism > Xenobiotics biodegradation and metabolism

Reactions
- 4,5-Dihydroxyphthalate => 3,4-Dihydroxybenzoate. 4,5-Dihydroxyphthalate <=> 3,4-Dihydroxybenzoate + CO2 (R01635, EC 4.1.1.55). Catalysed by 4,5-dihydroxyphthalate decarboxylase: DCMF_22740.
- 4-Hydroxyphthalate => 3-Hydroxybenzoate. 4-Hydroxyphthalate <=> 3-Hydroxybenzoate + CO2 (R05375, EC 4.1.1.55). Catalysed by 4,5-dihydroxyphthalate decarboxylase: DCMF_22740.
